Organism: Streptococcus pyogenes M1 GAS SF370, genome GCF_000006785.2 (Bacilli); 1 of 3 orthologous groups of one pathway present.

- LplA, Lipoate-protein ligase A (COG0095; EC 6.3.1.20): SPY_RS04305 (WP_002992006.1, 329 aa), SPY_RS05080 (WP_010922342.1, 339 aa), SPY_RS05110 (WP_002984547.1, 283 aa)
Not found in this genome: LipA (COG0320), LipB (COG0321)

Pathway or system: Lipoate biosynthesis.
